# Vitamin B6 metabolism - Corynebacterium auriscanis
KEGG pathway caus00750
Organism: Corynebacterium auriscanis (Prokaryotes > Bacteria > Actinomycetota > Corynebacterium)
Genes are placed on KEGG's reference pathway by orthology. The organism may not use every step.
Only part of this genome's gene assignments is listed here.
Class: Metabolism > Metabolism of cofactors and vitamins

Reactions
- 2-Oxo-3-hydroxy-4-phosphobutanoate <=> O-Phospho-4-hydroxy-L-threonine. O-Phospho-4-hydroxy-L-threonine + 2-Oxoglutarate <=> 2-Oxo-3-hydroxy-4-phosphobutanoate + L-Glutamate (R05085, EC 2.6.1.52). Catalysed by phosphoserine aminotransferase: serC (CAURIC_02615).
- D-Ribose 5-phosphate + D-Glyceraldehyde 3-phosphate + L-Glutamine => Pyridoxal phosphate. D-Ribose 5-phosphate + D-Glyceraldehyde 3-phosphate + L-Glutamine <=> Pyridoxal phosphate + L-Glutamate + 3 H2O + Orthophosphate (R10089, EC 4.3.3.6). Catalysed by pyridoxal 5'-phosphate synthase pdxS subunit: pdxS (CAURIC_05805); pyridoxal 5'-phosphate synthase pdxT subunit: pdxT (CAURIC_05795).
- O-Phospho-4-hydroxy-L-threonine => 4-Hydroxy-L-threonine. O-Phospho-4-hydroxy-L-threonine + H2O <=> 4-Hydroxy-L-threonine + Orthophosphate (R05086, EC 4.2.3.1). Catalysed by threonine synthase: thrC (CAURIC_03825).

Modules complete in this genome
- Pyridoxal phosphate biosynthesis, R5P + glyceraldehyde-3P + glutamine => pyridoxal-P (M00916)
